AMP biosynthesis via salvage pathway in Aerococcus tenax

Class: Purine metabolism. Proteins placed by automatic annotation (unreviewed entries).

Sub-pathway: AMP from ADP
Step 1 of 1: adenylate kinase (EC 2.7.4.3). Genes: adk (F6I34_05240, A0A5N1BJN0)
  AMP + ATP = 2 ADP [RHEA:12973]

Sub-pathway: AMP from adenine
Step 1 of 1: adenine phosphoribosyltransferase (EC 2.4.2.7). Genes: apt (F6I34_03955, A0A329NTI8)
  AMP + diphosphate = 5-phospho-alpha-D-ribose 1-diphosphate + adenine [RHEA:16609]
